N-acetylmuramate degradation in Microbulbifer agarilyticus

Class: Amino-sugar metabolism. Proteins placed by automatic annotation (unreviewed entries).

Member: N-acetylmuramic acid 6-phosphate etherase (EC 4.2.1.126). Genes: murQ (Mag101_06225, A0A1Q2M3G3), murQ (Mag101_10230, A0A1Q2M5G3)
  N-acetyl-D-muramate 6-phosphate + H2O = N-acetyl-D-glucosamine 6-phosphate + (R)-lactate [RHEA:26410]
